Organism: Raineyella fluvialis. Proteins placed by automatic annotation (unreviewed entries).

Member: tRNA (guanine(46)-N(7))-methyltransferase (EC 2.1.1.33). Genes: trmB (Rai3103_02320, A0A5Q2FAE3)
  guanosine(46) in tRNA + S-adenosyl-L-methionine = N(7)-methylguanosine(46) in tRNA + S-adenosyl-L-homocysteine [RHEA:42708]

Pathway: N(7)-methylguanine-tRNA biosynthesis (trna modification) in Raineyella fluvialis.
